Organism: Oryza alta
Source: MapMan bin assignment (PLAZA 5.0)

Genes assigned to this bin (25):
GWHGAZTO004932 GWHGAZTO006552 GWHGAZTO009927 GWHGAZTO020035 GWHGAZTO020036 GWHGAZTO020037 GWHGAZTO020602 GWHGAZTO029096 GWHGAZTO029495 GWHGAZTO030951 GWHGAZTO037955 GWHGAZTO038940 GWHGAZTO038941 GWHGAZTO038942 GWHGAZTO040566 GWHGAZTO053924 GWHGAZTO057258 GWHGAZTO071697 GWHGAZTO071698 GWHGAZTO072239 GWHGAZTO079194 GWHGAZTO080621 GWHGAZTO086157 GWHGAZTO086777 GWHGAZTO087628

MapMan bin: Solute transport > channels > anion channel (QUAC/ALMT)
Identifier: 24.3.11
Parent bin: Solute transport > channels
